MapMan bin: Protein homeostasis > ubiquitin-proteasome system > N-degron pathways > Pro/N-degron pathway > GID ubiquitination complex > component GID8
Species: Gossypium hirsutum
Database: MapMan bin assignment (PLAZA 5.0)
Identifier: 19.2.1.3.1.8
Parent bin: Protein homeostasis > ubiquitin-proteasome system > N-degron pathways > Pro/N-degron pathway > GID ubiquitination complex

Genes assigned to this bin (8):
- Gohir.A05G163100
- Gohir.A06G209600
- Gohir.A09G071500
- Gohir.A10G023000
- Gohir.D05G165900
- Gohir.D06G211400
- Gohir.D09G071300
- Gohir.D10G023800
